Carbohydrate-active enzymes of one genome, by CAZy family (locus or protein name [GenBank protein]).
Glycoside Hydrolases (GH) in 19 proteins; GlycosylTransferases (GT) in 31 proteins; Carbohydrate Esterases (CE) in 3 proteins; Carbohydrate-Binding Modules (CBM) in 2 proteins

GH3 (1): HUZ27_04075 (NagZ) [QOK55101.1]
GH23 (3): HUZ27_07045 [QOK55630.1]; HUZ27_06715 [QOK55573.1]; HUZ27_00315 [QOK54438.1]
GH25 (2): HUZ27_06735 [QOK55577.1]; HUZ27_15250 [QOK57164.1]
GH26 (1): HUZ27_15510 [QOK57214.1]
GH102 (1): HUZ27_09645 [QOK56077.1]
GH103 (3): HUZ27_13340 [QOK56825.1]; HUZ27_00145 [QOK54407.1]; HUZ27_08460 [QOK55872.1]
GH108 (2): HUZ27_03965 [QOK55081.1]; HUZ27_04580 [QOK55187.1]
GH140 (1): HUZ27_15010 [QOK57120.1]
GHnc (3): HUZ27_13335 [QOK56824.1]; HUZ27_05605 [QOK55374.1]; HUZ27_12720 [QOK56712.1]
GT2 (7): HUZ27_13640 [QOK56873.1]; HUZ27_01390 [QOK54627.1]; HUZ27_14990 [QOK57116.1]; HUZ27_13505 [QOK56851.1]; HUZ27_14975 [QOK57113.1]; HUZ27_15495 [QOK57211.1]; HUZ27_04340 [QOK55149.1]
GT4 (7): HUZ27_04570 [QOK55185.1]; HUZ27_02450 [QOK56201.1]; HUZ27_03625 (fragment) [QOK55019.1]; HUZ27_15000 [QOK57118.1]; HUZ27_14940 [QOK57106.1]; HUZ27_02500 [QOK54811.1]; HUZ27_14945 [QOK57107.1]
GT19 (1): HUZ27_05355 (LpxB) [QOK55326.1]
GT25 (2): HUZ27_07450 [QOK55701.1]; HUZ27_01510 [QOK54648.1]
GT25+GT121 (1): HUZ27_02865 [QOK56207.1]
GT26 (1): HUZ27_13495 [QOK56849.1]
GT28 (1): HUZ27_06660 (MurG) [QOK55563.1]
GT30 (1): HUZ27_13995 (WaaA) [QOK56933.1]
GT32 (1): HUZ27_05180 [QOK55292.1]
GT51 (4): HUZ27_00555 [QOK54476.1]; HUZ27_08240 (MtgA) [QOK55833.1]; HUZ27_02705 [QOK54849.1]; HUZ27_04255 [QOK55133.1]
GT84+GH189+GH94 (1): HUZ27_00525 [QOK54470.1]
GT119 (1): HUZ27_06665 (FtsW) [QOK55564.1]
GTnc (2): HUZ27_01815 [QOK54703.1]; HUZ27_04565 [QOK55184.1]
CE4 (1): HUZ27_01620 (PuuE) [QOK54666.1]
CE9 (1): HUZ27_11590 (NagA) [QOK56519.1]
CE11 (1): HUZ27_06625 [QOK55557.1]
CBM50 (2): HUZ27_04125 [QOK55110.1]; HUZ27_02045 [QOK54742.1]

This is Brucella suis bv. 1 CVI_58.